GDP-L-fucose biosynthesis via de novo pathway in Salpingoeca rosetta

Class: Nucleotide-sugar biosynthesis. Proteins placed by automatic annotation (unreviewed entries).

Other members. Genes: PTSG_13178 (F2UT72)
